Organism: Micromonospora parathelypteridis. Proteins placed by automatic annotation (unreviewed entries).

Member: phosphatidylglycerol--prolipoprotein diacylglyceryl transferase (EC 2.5.1.145). Genes: lgt (HNR20_001047, A0A840VI37)
  L-cysteinyl-[prolipoprotein] + a 1,2-diacyl-sn-glycero-3-phospho-(1'-sn-glycerol) = an S-1,2-diacyl-sn-glyceryl-L-cysteinyl-[prolipoprotein] + sn-glycerol 1-phosphate + H(+) [RHEA:56712]

Pathway: lipoprotein biosynthesis (diacylglyceryl transfer) (protein modification) in Micromonospora parathelypteridis.
